Organism: Homo sapiens
Evidence: text mining, prediction, high-throughput screens or automatic expansion of pathway diagrams; not curated as such by hand

Text-mined or predicted regulation:
1. NFKB1 complex induces transcription of [this gene product] [ExTRI; PMID 18692059]
2. NFKB1+NFKB2 complex induces transcription of [this gene product] [ExTRI; PMID 18692059]
3. NFKB1+REL complex induces transcription of [this gene product] [ExTRI; PMID 18692059]
4. NFKB1+RELA complex induces transcription of [this gene product] [ExTRI; PMID 18692059]
5. NFKB1+RELB complex induces transcription of [this gene product] [ExTRI; PMID 18692059]
6. NFKB2 complex induces transcription of [this gene product] [ExTRI; PMID 18692059]
7. NFKB2+REL complex induces transcription of [this gene product] [ExTRI; PMID 18692059]
8. NFKB2+RELA complex induces transcription of [this gene product] [ExTRI; PMID 18692059]
9. NFKB2+RELB complex induces transcription of [this gene product] [ExTRI; PMID 18692059]
10. REL complex induces transcription of [this gene product] [ExTRI; PMID 18692059]
11. RELA complex induces transcription of [this gene product] [ExTRI; PMID 18692059]
12. RELA+RELB complex induces transcription of [this gene product] [ExTRI; PMID 18692059]
13. RELB complex induces transcription of [this gene product] [ExTRI; PMID 18692059]
14. REL+RELA complex induces transcription of [this gene product] [ExTRI; PMID 18692059]
15. REL+RELB complex induces transcription of [this gene product] [ExTRI; PMID 18692059]
16. Transcription factors without a cited paper, each regulates transcription of [this gene product]: CEBPA, CTCF, ESR1, FOS, FOXA1, GATA3, HNF4A, MITF, SOX2, STAT1, TFAP2C [PAZAR, DoRothEA confidence D]; EGR1 [JASPAR, PAZAR, DoRothEA confidence C]; GRHL2, KLF3, LEF1, MBD2, POU5F1, SMAD4 [ReMap, DoRothEA confidence D]; PRDM14 [PAZAR, ReMap, DoRothEA confidence B]

Target: NTN1
Identifier: O95631
Protein name: Netrin-1